Organism: Setaria viridis
Source: MapMan bin assignment (PLAZA 5.0)

Acids (23):
LOC117833672, LOC117834744, LOC117835130, LOC117836422, LOC117839048, LOC117839734, LOC117839750, LOC117840023, LOC117840054, LOC117840639, LOC117842490, LOC117848437, LOC117849499, LOC117849928, LOC117850888, LOC117856701, LOC117857150, LOC117859016, LOC117861090, LOC117862460, LOC117862746, LOC117865379, Sevir.7G121800

Histidine (11):
- LOC117836665 (histidinol-phosphate aminotransferase, chloroplastic)
- LOC117837720 (imidazole glycerol phosphate synthase hisHF, chloroplastic)
- LOC117837997 (ATP phosphoribosyltransferase, chloroplastic)
- LOC117838400 (histidinol dehydrogenase, chloroplastic)
- LOC117844690 (ATP phosphoribosyltransferase, chloroplastic)
- LOC117847978 (1-(5-phosphoribosyl)-5-[(5-phosphoribosylamino)methylideneamino] imidazole-4-carboxamide isomerase, chloroplastic)
- LOC117854542 (bifunctional phosphatase IMPL2, chloroplastic)
- LOC117855721 (ribose-phosphate pyrophosphokinase 3, chloroplastic)
- LOC117865904 (imidazoleglycerol-phosphate dehydratase 3, chloroplastic)
- LOC140223288 (ribose-phosphate pyrophosphokinase 4)
- Sevir.5G039600

Arginine and ornithine transporter (1):
- LOC117837391 (mitochondrial arginine transporter BAC1)

MapMan bin: Amino acid metabolism > biosynthesis > glutamate family
Identifier: 4.1.1
Parent bin: Amino acid metabolism > biosynthesis
Child terms with annotated genes: Amino acid metabolism > biosynthesis > glutamate family > glutamate-derived amino acids (23); Amino acid metabolism > biosynthesis > glutamate family > histidine (11); Amino acid metabolism > biosynthesis > glutamate family > arginine and ornithine transporter (1)
